Clusters of the STRING functional association network
Organism: Arachis hypogaea
Each line gives the genes, then the name.

Ahy_B09g100088, Ahy_B03g068065, Ahy_A09g042317, Ahy_A05g025018, Ahy_A03g016321 -> Receptor serine/threonine kinase binding, and Forkhead associated domain
A0A444WTC0, A0A444WUX6, Ahy_B10g105894, Ahy_B09g095033, Ahy_B09g095035, Ahy_B09g098293, Ahy_B07g088947, Ahy_B05g079600, Ahy_B01g052803, Ahy_A10g050863, Ahy_A09g046387, Ahy_A09g046386, Ahy_A08g039624, Ahy_A07g030987, Ahy_A05g023459, Ahy_A04g017695, Ahy_A02g006817, Ahy_A01g003636, Ahy_A01g003880 -> Isocitrate metabolic process, and 3-isopropylmalate dehydratase activity
Ahy_B05g079600, Ahy_A09g046387, Ahy_A09g046386, Ahy_A08g039624, Ahy_A05g023459, Ahy_A01g003880 -> Isocitrate/isopropylmalate dehydrogenase, conserved site, and Aconitase A, swivel domain
A0A444WTC0, A0A444WUX6, Ahy_B09g095035, Ahy_B09g098293, Ahy_A02g006817 -> Isocitrate/isopropylmalate dehydrogenase, and Isocitrate dehydrogenase (NAD+) activity
Ahy_B06g085540, Ahy_B04g073708, Ahy_B03g068812, Ahy_B02g059335, Ahy_A09g046514, Ahy_A08g037744, Ahy_A08g037716, Ahy_A07g034852, Ahy_A07g034787, Ahy_A06g028407, Ahy_A05g023129, Ahy_A04g017068, Ahy_A03g010245, Ahy_A01g002422 -> Mixed, incl. Catalase activity, and 3R-hydroxyacyl-CoA dehydratase activity
Ahy_B04g073708, Ahy_A09g046514, Ahy_A08g037744, Ahy_A08g037716, Ahy_A07g034852, Ahy_A07g034787, Ahy_A06g028407, Ahy_A05g023129 -> Mixed, incl. Catalase activity, and 3R-hydroxyacyl-CoA dehydratase activity
Ahy_B06g085540, Ahy_B03g068812, Ahy_B02g059335, Ahy_A04g017068, Ahy_A03g010245, Ahy_A01g002422 -> Mixed, incl. ICL/PEPM domain, and Malate synthase
A0A444WRD4, A0A444WUY4, Ahy_B10g100474, Ahy_B10g105265, Ahy_B09g094499, Ahy_B09g094879, Ahy_B09g095189, Ahy_B09g095187, Ahy_B09g095188, Ahy_B09g095681, Ahy_B09g098314, Ahy_B09g099611, Ahy_B09g099725, Ahy_B09g099960, Ahy_B08g091733, Ahy_B06g084101, Ahy_B06g085112, Ahy_A05g025185, Ahy_B04g068939, Ahy_B04g069679, Ahy_B04g072224, Ahy_B04g073612, Ahy_B03g066593, Ahy_B03g067096, Ahy_B03g067521, Ahy_B01g054208, Ahy_A10g047853, Ahy_A10g050127, Ahy_A10g051319, Ahy_A10g051320, Ahy_A09g041926, Ahy_A09g042173, Ahy_A09g042960, Ahy_A09g045713, Ahy_A09g046224, Ahy_A09g046225, Ahy_A09g046226, Ahy_A09g046493, Ahy_A08g037568, Ahy_A08g038966, Ahy_A07g034544, Ahy_A07g035316, Ahy_A07g035935, Ahy_A07g037332, Ahy_A07g037429, Ahy_A06g030536, Ahy_A05g021690, Ahy_A05g025186, Ahy_A04g017106, Ahy_A04g017811, Ahy_A04g017954, Ahy_A04g019272, Ahy_A04g021029, Ahy_A03g012936, Ahy_A03g015621, Ahy_A03g016212, Ahy_A02g008043, Ahy_A02g009788 -> Mixed, incl. D-isomer specific 2-hydroxyacid dehydrogenase, NAD binding domain, and L-serine biosynthetic process
A0A444WRD4, A0A444WUY4, Ahy_B10g100474, Ahy_B10g105265, Ahy_B09g094499, Ahy_B09g094879, Ahy_B09g095189, Ahy_B09g095187, Ahy_B09g095188, Ahy_B09g095681, Ahy_B09g098314, Ahy_B09g099611, Ahy_B09g099725, Ahy_B09g099960, Ahy_B08g091733, Ahy_B06g084101, Ahy_B06g085112, Ahy_A05g025185, Ahy_B04g068939, Ahy_B04g069679, Ahy_B04g072224, Ahy_B04g073612, Ahy_B03g066593, Ahy_B03g067096, Ahy_B01g054208, Ahy_A10g047853, Ahy_A10g050127, Ahy_A10g051319, Ahy_A10g051320, Ahy_A09g041926, Ahy_A09g042173, Ahy_A09g042960, Ahy_A09g045713, Ahy_A09g046224, Ahy_A09g046225, Ahy_A09g046226, Ahy_A09g046493, Ahy_A08g038966, Ahy_A07g035316, Ahy_A07g035935, Ahy_A07g037332, Ahy_A07g037429, Ahy_A05g021690, Ahy_A05g025186, Ahy_A04g017106, Ahy_A04g017811, Ahy_A04g017954, Ahy_A04g019272, Ahy_A04g021029, Ahy_A03g012936, Ahy_A03g015621, Ahy_A03g016212, Ahy_A02g009788 -> Mixed, incl. D-isomer specific 2-hydroxyacid dehydrogenase, NAD binding domain, and L-serine biosynthetic process
Ahy_B10g100474, Ahy_B09g094879, Ahy_B09g095189, Ahy_B09g095187, Ahy_B09g095188, Ahy_B09g095681, Ahy_B09g099725, Ahy_B08g091733, Ahy_A05g025185, Ahy_B04g069679, Ahy_B04g073612, Ahy_B03g067096, Ahy_B01g054208, Ahy_A10g050127, Ahy_A10g051319, Ahy_A09g041926, Ahy_A09g045713, Ahy_A09g046224, Ahy_A09g046225, Ahy_A09g046226, Ahy_A09g046493, Ahy_A08g038966, Ahy_A07g035935, Ahy_A07g037332, Ahy_A04g017811, Ahy_A04g017954, Ahy_A04g021029, Ahy_A03g015621, Ahy_A03g016212, Ahy_A02g009788 -> Glyoxylate reductase activity, and (S)-2-hydroxy-acid oxidase activity
Ahy_B09g095187, Ahy_B09g095188, Ahy_B08g091733, Ahy_A05g025185, Ahy_B03g067096, Ahy_B01g054208, Ahy_A10g050127, Ahy_A10g051319, Ahy_A09g041926, Ahy_A09g045713, Ahy_A09g046225, Ahy_A09g046493, Ahy_A08g038966, Ahy_A07g035935, Ahy_A04g017811, Ahy_A03g015621, Ahy_A03g016212, Ahy_A02g009788 -> Mixed, incl. Glyoxylate reductase activity, and Isocitrate lyase
Ahy_B09g095187, Ahy_B09g095188, Ahy_B08g091733, Ahy_A05g025185, Ahy_B03g067096, Ahy_B01g054208, Ahy_A10g050127, Ahy_A10g051319, Ahy_A09g041926, Ahy_A09g045713, Ahy_A09g046493, Ahy_A03g015621 -> Mixed, incl. Hydroxypyruvate reductase activity, and Isocitrate lyase
Ahy_B08g091733, Ahy_A05g025185, Ahy_B03g067096, Ahy_B01g054208, Ahy_A10g051319, Ahy_A09g041926, Ahy_A09g046493 -> Mixed, incl. Glycerate dehydrogenase activity, and FMN-dependent dehydrogenase
A0A444WNE7, Ahy_B05g079209, Ahy_B04g073720, Ahy_B01g053350, Ahy_A04g017268 -> Peptide receptor activity, and Protein WUSCHEL-like
Ahy_B10g100474, Ahy_B09g094879, Ahy_B09g095189, Ahy_B09g095681, Ahy_B09g099725, Ahy_B04g069679, Ahy_B04g073612, Ahy_A09g046224, Ahy_A09g046226, Ahy_A07g037332, Ahy_A04g017954, Ahy_A04g021029 -> Hydroxypyruvate reductase activity, and Phosphoglycolate phosphatase activity
Ahy_B10g100474, Ahy_B04g069679, Ahy_A09g046224, Ahy_A09g046226, Ahy_A07g037332, Ahy_A04g017954 -> Phosphoglycolate phosphatase activity, and Hydroxypyruvate reductase activity
Ahy_B09g094879, Ahy_B09g095681, Ahy_B09g099725, Ahy_B04g073612, Ahy_A04g021029 -> Phosphoglycolate phosphatase activity, and Glycerate dehydrogenase activity
A0A444WRD4, A0A444WUY4, Ahy_B10g105265, Ahy_B09g094499, Ahy_B09g098314, Ahy_B09g099611, Ahy_B09g099960, Ahy_B06g084101, Ahy_B06g085112, Ahy_B04g068939, Ahy_B04g072224, Ahy_B03g066593, Ahy_A10g047853, Ahy_A10g051320, Ahy_A09g042173, Ahy_A09g042960, Ahy_A07g035316, Ahy_A07g037429, Ahy_A05g021690, Ahy_A05g025186, Ahy_A04g017106, Ahy_A04g019272, Ahy_A03g012936 -> Mixed, incl. L-serine biosynthetic process, and Formate dehydrogenase (NAD+) activity
A0A444WUY4, Ahy_B10g105265, Ahy_B09g099960, Ahy_B06g084101, Ahy_B06g085112, Ahy_B04g068939, Ahy_B04g072224, Ahy_B03g066593, Ahy_A10g047853, Ahy_A09g042173, Ahy_A09g042960, Ahy_A07g035316, Ahy_A07g037429, Ahy_A05g021690, Ahy_A05g025186, Ahy_A04g017106 -> L-serine biosynthetic process, and Developmental induction
A0A444WUY4, Ahy_B09g099960, Ahy_B06g084101, Ahy_B04g068939, Ahy_B04g072224, Ahy_A10g047853, Ahy_A09g042173, Ahy_A09g042960, Ahy_A07g037429, Ahy_A05g021690, Ahy_A05g025186 -> Mixed, incl. Serine biosynthesis, and Developmental induction
Ahy_B09g099960, Ahy_B04g068939, Ahy_B04g072224, Ahy_A09g042960, Ahy_A05g021690, Ahy_A05g025186 -> D-isomer specific 2-hydroxyacid dehydrogenase, NAD-binding domain conserved site, and Developmental induction
A0A444WUY4, Ahy_B06g084101, Ahy_A10g047853, Ahy_A09g042173, Ahy_A07g037429 -> Serine biosynthesis, and L-phosphoserine phosphatase activity
Ahy_B10g105265, Ahy_B06g085112, Ahy_B03g066593, Ahy_A07g035316, Ahy_A04g017106 -> L-serine biosynthetic process, and PRIB5
A0A444WRD4, Ahy_B09g098314, Ahy_A10g051320, Ahy_A04g019272, Ahy_A03g012936 -> Mixed, incl. (R)-2-hydroxyglutarate dehydrogenase activity, and Lactaldehyde dehydrogenase activity
GDH1, Ahy_B10g105613, Ahy_B10g105925, Ahy_B10g106095, Ahy_B10g106157, Ahy_B09g095101, Ahy_B06g080360, Ahy_B06g085234, Ahy_B04g069125, Ahy_B04g069345, Ahy_B03g062970, Ahy_B03g066033, Ahy_B03g066445, Ahy_B01g053044, Ahy_B01g053515, Ahy_A10g047119, Ahy_A10g047176, Ahy_A10g047687, Ahy_A09g046204, Ahy_A07g033667, Ahy_A07g033729, Ahy_A07g034061, Ahy_A07g035083, Ahy_A07g036177, Ahy_A07g037212, Ahy_A06g026891, Ahy_A06g029260, Ahy_A06g030121, Ahy_A05g022752, Ahy_A05g023333, Ahy_A04g021317, Ahy_A03g013355, Ahy_A03g014414, Ahy_A03g014866, Ahy_A03g016009, Ahy_A02g005534, Ahy_A01g000870, Ahy_A01g003421 -> Oxidoreductase activity, acting on the CH-NH2 group of donors, NAD or NADP as acceptor, and Glutamine synthetase, catalytic domain
GDH1, Ahy_B10g105613, Ahy_B10g105925, Ahy_B10g106095, Ahy_B10g106157, Ahy_B09g095101, Ahy_B06g080360, Ahy_B06g085234, Ahy_B04g069125, Ahy_B03g062970, Ahy_B03g066033, Ahy_B01g053515, Ahy_A10g047119, Ahy_A10g047176, Ahy_A10g047687, Ahy_A09g046204, Ahy_A07g033667, Ahy_A07g033729, Ahy_A07g034061, Ahy_A07g035083, Ahy_A07g036177, Ahy_A07g037212, Ahy_A06g026891, Ahy_A06g029260, Ahy_A06g030121, Ahy_A05g022752, Ahy_A05g023333, Ahy_A04g021317, Ahy_A03g013355, Ahy_A03g014414, Ahy_A02g005534 -> Oxidoreductase activity, acting on the CH-NH2 group of donors, NAD or NADP as acceptor, and Glutamine synthetase, catalytic domain
GDH1, Ahy_B10g105613, Ahy_B10g106095, Ahy_B10g106157, Ahy_B09g095101, Ahy_B06g080360, Ahy_B06g085234, Ahy_B03g066033, Ahy_B01g053515, Ahy_A10g047119, Ahy_A10g047176, Ahy_A10g047687, Ahy_A09g046204, Ahy_A07g033667, Ahy_A07g033729, Ahy_A07g036177, Ahy_A06g030121, Ahy_A05g022752, Ahy_A05g023333, Ahy_A03g013355, Ahy_A03g014414, Ahy_A02g005534 -> Oxidoreductase activity, acting on the CH-NH2 group of donors, NAD or NADP as acceptor, and NADPH-adrenodoxin reductase activity
Ahy_B10g105613, Ahy_B10g106095, Ahy_B10g106157, Ahy_B09g095101, Ahy_B06g085234, Ahy_B03g066033, Ahy_B01g053515, Ahy_A10g047119, Ahy_A09g046204, Ahy_A07g033667, Ahy_A05g023333, Ahy_A03g013355, Ahy_A03g014414 -> Oxidoreductase activity, acting on the CH-NH2 group of donors, NAD or NADP as acceptor, and NADPH-adrenodoxin reductase activity
Ahy_B10g105613, Ahy_B10g106157, Ahy_B06g085234, Ahy_B01g053515, Ahy_A03g014414 -> Leu/Phe/Val dehydrogenases active site, and NADPH-adrenodoxin reductase activity
Ahy_B09g095101, Ahy_B03g066033, Ahy_A10g047119, Ahy_A07g033667, Ahy_A05g023333, Ahy_A03g013355 -> Glutamate biosynthetic process, and NADPH-adrenodoxin reductase activity
GDH1, Ahy_B06g080360, Ahy_A07g036177, Ahy_A06g030121, Ahy_A02g005534 -> GXGXG motif, and Glu/Leu/Phe/Val dehydrogenase, dimerisation domain
Ahy_B04g069125, Ahy_B03g062970, Ahy_A07g035083, Ahy_A07g037212, Ahy_A06g026891, Ahy_A04g021317 -> Glutamine synthetase, beta-Grasp domain, and Glutamate biosynthetic process
A0A444WN47, A0A444WV81, Ahy_B10g105926, Ahy_B09g095242, Ahy_B09g097099, Ahy_B08g091329, Ahy_B08g091337, Ahy_B05g075516, Ahy_B05g079592, Ahy_B04g071387, Ahy_B04g072623, Ahy_B03g062736, Ahy_B03g063076, Ahy_B03g063340, Ahy_B03g063470, Ahy_B03g065343, Ahy_B03g067675, Ahy_B02g060824, Ahy_B01g052238, Ahy_B01g054443, Ahy_B01g056972, Ahy_A10g047314, Ahy_A10g049077, Ahy_A09g044236, Ahy_A09g045666, Ahy_A09g045765, Ahy_A09g046317, Ahy_A08g037802, Ahy_A06g026881, Ahy_A05g022516, Ahy_A05g022651, Ahy_A05g024094, Ahy_A04g017396, Ahy_A04g018874, Ahy_A04g019607, Ahy_A03g011406, Ahy_A03g011825, Ahy_A03g011931, Ahy_A03g013776, Ahy_A02g007068, Ahy_A01g000052, Ahy_A01g001768 -> Mixed, incl. Proline metabolic process, and Glutamate 5-kinase, conserved site
A0A444WN47, Ahy_B10g105926, Ahy_B09g095242, Ahy_B09g097099, Ahy_B08g091329, Ahy_B05g075516, Ahy_B05g079592, Ahy_B04g072623, Ahy_B03g063076, Ahy_B03g067675, Ahy_B02g060824, Ahy_B01g052238, Ahy_B01g054443, Ahy_B01g056972, Ahy_A10g049077, Ahy_A09g044236, Ahy_A09g045765, Ahy_A09g046317, Ahy_A08g037802, Ahy_A06g026881, Ahy_A04g017396, Ahy_A04g019607, Ahy_A03g011406, Ahy_A02g007068, Ahy_A01g000052 -> Proline metabolic process, and Glutamate 5-kinase, conserved site
A0A444WN47, Ahy_B10g105926, Ahy_B09g095242, Ahy_B08g091329, Ahy_B04g072623, Ahy_B03g063076, Ahy_B02g060824, Ahy_B01g054443, Ahy_B01g056972, Ahy_A09g044236, Ahy_A09g045765, Ahy_A09g046317, Ahy_A06g026881, Ahy_A04g017396, Ahy_A04g019607, Ahy_A03g011406, Ahy_A02g007068, Ahy_A01g000052 -> Proline metabolic process, and Glutamate 5-kinase, conserved site
Ahy_B10g101279, Ahy_B08g091217, Ahy_B08g092945, Ahy_B04g069420, Ahy_B03g068387, Ahy_A10g050801, Ahy_A09g043831, Ahy_A08g037768, Ahy_A07g034891, Ahy_A06g027418, Ahy_A04g017495, Ahy_A03g016745 -> Mixed, incl. Protein phosphatase PTC7 homolog, and Serine/threonine phosphatases, family 2C, catalytic domain
A0A444WN47, Ahy_B04g072623, Ahy_B03g063076, Ahy_B02g060824, Ahy_B01g054443, Ahy_B01g056972, Ahy_A09g045765, Ahy_A06g026881, Ahy_A04g019607, Ahy_A03g011406, Ahy_A02g007068 -> Glutamate 5-kinase, conserved site, and Proline catabolic process
Ahy_B04g072623, Ahy_B03g063076, Ahy_B02g060824, Ahy_A04g019607, Ahy_A03g011406, Ahy_A02g007068 -> Glutamate 5-kinase, conserved site
Ahy_B08g091217, Ahy_B04g069420, Ahy_B03g068387, Ahy_A10g050801, Ahy_A09g043831, Ahy_A07g034891 -> Mixed, incl. Protein phosphatase PTC7 homolog, and Serine/threonine phosphatases, family 2C, catalytic domain
Ahy_B05g075516, Ahy_B05g079592, Ahy_B03g067675, Ahy_B01g052238, Ahy_A08g037802 -> Mixed, incl. 4-aminobutyrate transaminase activity, and Glutamine synthetase, beta-Grasp domain
